MapMan bin: Protein homeostasis > ubiquitin-proteasome system > ubiquitin-fold protein conjugation > ubiquitin conjugation (ubiquitylation) > ubiquitin-ligase E3 activities > RING-domain E3 ligase activities > RING-H2-class ligase activities > ubiquitin protein ligase (RFI2)
Species: Saccharum spontaneum
Database: MapMan bin assignment (PLAZA 5.0)
Identifier: 19.2.2.1.4.3.3.6
Parent bin: Protein homeostasis > ubiquitin-proteasome system > ubiquitin-fold protein conjugation > ubiquitin conjugation (ubiquitylation) > ubiquitin-ligase E3 activities > RING-domain E3 ligase activities > RING-H2-class ligase activities

Genes assigned to this bin (10):
Sspon.03G0014420-1A Sspon.03G0014420-1P Sspon.03G0014430-1A Sspon.03G0014430-2B Sspon.06G0003200-1A Sspon.06G0003200-2B Sspon.06G0003200-3C Sspon.06G0003200-4D Sspon.07G0012650-1A Sspon.07G0012650-2D
